Organism: Homo sapiens

Components:
- ZSCAN26 (Zinc finger and SCAN domain-containing protein 26, UniProt Q16670)
- KYAT3 (Kynurenine--oxoglutarate transaminase 3, UniProt Q6YP21)

hu.MAP: huMAP3_03328.1
Evidence: machine learning method evidence used in automatic assertion (ECO:0008004)

Complex: Predicted complex KYAT3-ZSCAN26
Complex Portal accession: CPX-17528